Organism: Ananas comosus
Source: PlantRegMap (part 4 of 5)
Method: promoter scan with the factor's binding motif, no further support

Genes with the motif in their promoter, continued:
Aco015595, Aco015597, Aco015600, Aco015601, Aco015602, Aco015603, Aco015604, Aco015606, Aco015608, Aco015610, Aco015614, Aco015615, Aco015616, Aco015617, Aco015618, Aco015619, Aco015622, Aco015623, Aco015624, Aco015625, Aco015626, Aco015627, Aco015628, Aco015633, Aco015634,
Aco015635, Aco015637, Aco015638, Aco015640, Aco015641, Aco015643, Aco015647, Aco015649, Aco015658, Aco015659, Aco015661, Aco015663, Aco015664, Aco015665, Aco015669, Aco015670, Aco015672, Aco015673, Aco015676, Aco015677, Aco015678, Aco015680, Aco015681, Aco015684, Aco015689,
Aco015692, Aco015694, Aco015695, Aco015699, Aco015700, Aco015709, Aco015712, Aco015713, Aco015714, Aco015715, Aco015716, Aco015718, Aco015719, Aco015722, Aco015723, Aco015724, Aco015726, Aco015727, Aco015729, Aco015730, Aco015731, Aco015733, Aco015734, Aco015735, Aco015736,
Aco015738, Aco015739, Aco015740, Aco015741, Aco015742, Aco015743, Aco015747, Aco015754, Aco015756, Aco015758, Aco015759, Aco015761, Aco015764, Aco015767, Aco015768, Aco015769, Aco015771, Aco015774, Aco015775, Aco015777, Aco015782, Aco015783, Aco015790, Aco015792, Aco015793,
Aco015797, Aco015799, Aco015801, Aco015802, Aco015803, Aco015808, Aco015811, Aco015816, Aco015822, Aco015826, Aco015830, Aco015831, Aco015832, Aco015833, Aco015838, Aco015840, Aco015841, Aco015844, Aco015845, Aco015846, Aco015847, Aco015848, Aco015852, Aco015853, Aco015856,
Aco015858, Aco015860, Aco015862, Aco015863, Aco015864, Aco015866, Aco015869, Aco015870, Aco015871, Aco015873, Aco015876, Aco015877, Aco015879, Aco015880, Aco015881, Aco015886, Aco015888, Aco015890, Aco015893, Aco015895, Aco015901, Aco015902, Aco015907, Aco015908, Aco015911,
Aco015912, Aco015916, Aco015920, Aco015925, Aco015926, Aco015928, Aco015932, Aco015933, Aco015937, Aco015939, Aco015944, Aco015964, Aco015966, Aco015967, Aco015970, Aco015971, Aco015974, Aco015979, Aco015981, Aco015983, Aco015984, Aco015987, Aco015989, Aco015990, Aco015991,
Aco015992, Aco015994, Aco015997, Aco015998, Aco016001, Aco016003, Aco016004, Aco016006, Aco016009, Aco016010, Aco016018, Aco016021, Aco016022, Aco016023, Aco016027, Aco016028, Aco016031, Aco016034, Aco016036, Aco016038, Aco016041, Aco016043, Aco016045, Aco016047, Aco016048,
Aco016049, Aco016050, Aco016053, Aco016055, Aco016058, Aco016059, Aco016060, Aco016061, Aco016063, Aco016064, Aco016065, Aco016066, Aco016067, Aco016069, Aco016071, Aco016072, Aco016074, Aco016075, Aco016076, Aco016077, Aco016078, Aco016079, Aco016080, Aco016083, Aco016089,
Aco016090, Aco016091, Aco016092, Aco016093, Aco016094, Aco016095, Aco016099, Aco016100, Aco016101, Aco016102, Aco016103, Aco016104, Aco016106, Aco016109, Aco016112, Aco016113, Aco016115, Aco016117, Aco016119, Aco016124, Aco016125, Aco016126, Aco016127, Aco016128, Aco016129,
Aco016133, Aco016134, Aco016135, Aco016136, Aco016142, Aco016144, Aco016148, Aco016154, Aco016157, Aco016158, Aco016159, Aco016160, Aco016161, Aco016163, Aco016164, Aco016166, Aco016167, Aco016169, Aco016172, Aco016176, Aco016179, Aco016182, Aco016185, Aco016189, Aco016192,
Aco016195, Aco016197, Aco016198, Aco016200, Aco016201, Aco016202, Aco016203, Aco016204, Aco016207, Aco016208, Aco016212, Aco016213, Aco016218, Aco016219, Aco016222, Aco016223, Aco016225, Aco016227, Aco016230, Aco016231, Aco016232, Aco016233, Aco016238, Aco016239, Aco016241,
Aco016244, Aco016245, Aco016246, Aco016249, Aco016251, Aco016252, Aco016253, Aco016255, Aco016257, Aco016258, Aco016261, Aco016263, Aco016266, Aco016267, Aco016269, Aco016273, Aco016274, Aco016275, Aco016276, Aco016277, Aco016279, Aco016282, Aco016284, Aco016285, Aco016290,
Aco016293, Aco016295, Aco016297, Aco016304, Aco016307, Aco016308, Aco016310, Aco016311, Aco016312, Aco016314, Aco016315, Aco016316, Aco016317, Aco016320, Aco016323, Aco016331, Aco016332, Aco016333, Aco016334, Aco016341, Aco016345, Aco016346, Aco016348, Aco016350, Aco016351,
Aco016353, Aco016354, Aco016357, Aco016358, Aco016360, Aco016361, Aco016363, Aco016367, Aco016370, Aco016371, Aco016372, Aco016373, Aco016374, Aco016375, Aco016376, Aco016379, Aco016381, Aco016382, Aco016387, Aco016392, Aco016394, Aco016397, Aco016401, Aco016402, Aco016404,
Aco016406, Aco016408, Aco016410, Aco016411, Aco016412, Aco016413, Aco016414, Aco016415, Aco016419, Aco016420, Aco016421, Aco016422, Aco016424, Aco016425, Aco016427, Aco016428, Aco016429, Aco016431, Aco016435, Aco016436, Aco016437, Aco016438, Aco016440, Aco016444, Aco016473,
Aco016474, Aco016475, Aco016480, Aco016488, Aco016490, Aco016492, Aco016496, Aco016499, Aco016502, Aco016505, Aco016506, Aco016507, Aco016509, Aco016513, Aco016520, Aco016523, Aco016531, Aco016532, Aco016537, Aco016539, Aco016540, Aco016541, Aco016542, Aco016545, Aco016548,
Aco016559, Aco016562, Aco016563, Aco016565, Aco016567, Aco016573, Aco016574, Aco016575, Aco016583, Aco016584, Aco016585, Aco016586, Aco016587, Aco016588, Aco016589, Aco016592, Aco016594, Aco016595, Aco016596, Aco016597, Aco016599, Aco016600, Aco016602, Aco016603, Aco016605,
Aco016606, Aco016607, Aco016608, Aco016609, Aco016612, Aco016614, Aco016615, Aco016616, Aco016617, Aco016618, Aco016619, Aco016620, Aco016623, Aco016624, Aco016626, Aco016629, Aco016631, Aco016632, Aco016633, Aco016636, Aco016639, Aco016642, Aco016643, Aco016644, Aco016646,
Aco016647, Aco016650, Aco016651, Aco016653, Aco016654, Aco016655, Aco016656, Aco016657, Aco016658, Aco016659, Aco016661, Aco016662, Aco016664, Aco016666, Aco016670, Aco016671, Aco016672, Aco016673, Aco016675, Aco016676, Aco016677, Aco016679, Aco016682, Aco016683, Aco016684,
Aco016689, Aco016696, Aco016698, Aco016701, Aco016702, Aco016703, Aco016707, Aco016709, Aco016717, Aco016720, Aco016725, Aco016727, Aco016728, Aco016729, Aco016733, Aco016735, Aco016737, Aco016738, Aco016739, Aco016740, Aco016741, Aco016742, Aco016745, Aco016746, Aco016755,
Aco016756, Aco016757, Aco016765, Aco016766, Aco016767, Aco016769, Aco016773, Aco016774, Aco016780, Aco016784, Aco016785, Aco016786, Aco016798, Aco016805, Aco016807, Aco016810, Aco016812, Aco016815, Aco016817, Aco016819, Aco016820, Aco016824, Aco016828, Aco016830, Aco016831,
Aco016832, Aco016837, Aco016839, Aco016841, Aco016843, Aco016844, Aco016845, Aco016846, Aco016847, Aco016848, Aco016850, Aco016851, Aco016852, Aco016853, Aco016860, Aco016865, Aco016869, Aco016872, Aco016873, Aco016882, Aco016886, Aco016888, Aco016890, Aco016891, Aco016895,
Aco016896, Aco016897, Aco016898, Aco016899, Aco016904, Aco016908, Aco016911, Aco016912, Aco016913, Aco016917, Aco016918, Aco016919, Aco016926, Aco016927, Aco016928, Aco016931, Aco016932, Aco016933, Aco016935, Aco016936, Aco016939, Aco016941, Aco016942, Aco016943, Aco016944,
Aco016945, Aco016946, Aco016948, Aco016949, Aco016956, Aco016958, Aco016959, Aco016961, Aco016963, Aco016966, Aco016967, Aco016972, Aco016974, Aco016975, Aco016978, Aco016979, Aco016982, Aco016983, Aco016986, Aco016988, Aco016991, Aco016992, Aco016993, Aco016995, Aco016997,
Aco016998, Aco016999, Aco017000, Aco017001, Aco017002, Aco017003, Aco017005, Aco017006, Aco017007, Aco017011, Aco017012, Aco017014, Aco017015, Aco017021, Aco017024, Aco017025, Aco017028, Aco017033, Aco017036, Aco017037, Aco017038, Aco017039, Aco017042, Aco017044, Aco017046,
Aco017047, Aco017048, Aco017049, Aco017051, Aco017060, Aco017062, Aco017066, Aco017068, Aco017070, Aco017072, Aco017073, Aco017075, Aco017079, Aco017080, Aco017082, Aco017084, Aco017086, Aco017087, Aco017088, Aco017090, Aco017091, Aco017092, Aco017093, Aco017094, Aco017096,
Aco017098, Aco017100, Aco017103, Aco017104, Aco017107, Aco017109, Aco017116, Aco017118, Aco017120, Aco017124, Aco017129, Aco017132, Aco017133, Aco017134, Aco017135, Aco017136, Aco017137, Aco017139, Aco017145, Aco017155, Aco017156, Aco017158, Aco017159, Aco017161, Aco017164,
Aco017170, Aco017175, Aco017177, Aco017179, Aco017182, Aco017183, Aco017186, Aco017187, Aco017198, Aco017202, Aco017204, Aco017207, Aco017208, Aco017211, Aco017214, Aco017219, Aco017223, Aco017231, Aco017232, Aco017234, Aco017236, Aco017240, Aco017241, Aco017243, Aco017244,
Aco017249, Aco017250, Aco017253, Aco017254, Aco017259, Aco017260, Aco017263, Aco017265, Aco017268, Aco017269, Aco017272, Aco017273, Aco017276, Aco017277, Aco017278, Aco017279, Aco017280, Aco017286, Aco017289, Aco017290, Aco017291, Aco017292, Aco017300, Aco017301, Aco017302,
Aco017304, Aco017306, Aco017310, Aco017313, Aco017315, Aco017319, Aco017323, Aco017324, Aco017325, Aco017326, Aco017328, Aco017330, Aco017332, Aco017335, Aco017336, Aco017338, Aco017342, Aco017345, Aco017346, Aco017347, Aco017348, Aco017349, Aco017350, Aco017352, Aco017355,
Aco017358, Aco017361, Aco017363, Aco017365, Aco017366, Aco017369, Aco017374, Aco017376, Aco017378, Aco017380, Aco017382, Aco017385, Aco017386, Aco017388, Aco017391, Aco017393, Aco017394, Aco017395, Aco017396, Aco017397, Aco017400, Aco017402, Aco017403, Aco017406, Aco017407,
Aco017408, Aco017411, Aco017412, Aco017418, Aco017419, Aco017420, Aco017427, Aco017429, Aco017430, Aco017432, Aco017437, Aco017438, Aco017440, Aco017444, Aco017445, Aco017446, Aco017449, Aco017450, Aco017451, Aco017453, Aco017455, Aco017457, Aco017458, Aco017459, Aco017460,
Aco017462, Aco017465, Aco017467, Aco017468, Aco017469, Aco017472, Aco017477, Aco017479, Aco017480, Aco017482, Aco017484, Aco017487, Aco017488, Aco017489, Aco017491, Aco017492, Aco017493, Aco017494, Aco017495, Aco017496, Aco017497, Aco017501, Aco017502, Aco017504, Aco017505,
Aco017506, Aco017507, Aco017508, Aco017509, Aco017510, Aco017511, Aco017512, Aco017513, Aco017514, Aco017515, Aco017516, Aco017517, Aco017519, Aco017520, Aco017521, Aco017522, Aco017523, Aco017524, Aco017529, Aco017530, Aco017531, Aco017533, Aco017534, Aco017537, Aco017541,
Aco017545, Aco017546, Aco017547, Aco017548, Aco017549, Aco017560, Aco017561, Aco017564, Aco017575, Aco017576, Aco017577, Aco017583, Aco017585, Aco017586, Aco017592, Aco017601, Aco017602, Aco017604, Aco017606, Aco017607, Aco017617, Aco017626, Aco017628, Aco017629, Aco017633,
Aco017637, Aco017638, Aco017640, Aco017642, Aco017651, Aco017654, Aco017656, Aco017662, Aco017663, Aco017665, Aco017667, Aco017668, Aco017673, Aco017676, Aco017680, Aco017683, Aco017685, Aco017688, Aco017690, Aco017692, Aco017695, Aco017700, Aco017701, Aco017702, Aco017703,
Aco017707, Aco017712, Aco017719, Aco017723, Aco017725, Aco017726, Aco017730, Aco017731, Aco017732, Aco017733, Aco017734, Aco017736, Aco017737, Aco017738, Aco017739, Aco017740, Aco017741, Aco017743, Aco017745, Aco017747, Aco017748, Aco017749, Aco017751, Aco017753, Aco017754,
Aco017756, Aco017757, Aco017758, Aco017761, Aco017764, Aco017766, Aco017767, Aco017768, Aco017769, Aco017772, Aco017774, Aco017775, Aco017776, Aco017780, Aco017788, Aco017790, Aco017791, Aco017792, Aco017794, Aco017798, Aco017799, Aco017801, Aco017802, Aco017803, Aco017804,
Aco017805, Aco017806, Aco017807, Aco017808, Aco017812, Aco017813, Aco017814, Aco017816, Aco017817, Aco017818, Aco017819, Aco017820, Aco017822, Aco017824, Aco017825, Aco017827, Aco017828, Aco017829, Aco017830, Aco017836, Aco017837, Aco017839, Aco017843, Aco017847, Aco017851,
Aco017853, Aco017858, Aco017860, Aco017864, Aco017867, Aco017868, Aco017869, Aco017872, Aco017873, Aco017874, Aco017875, Aco017893, Aco017894, Aco017897, Aco017898, Aco017900, Aco017901, Aco017902, Aco017903, Aco017904, Aco017905, Aco017907, Aco017910, Aco017911, Aco017912,
Aco017916, Aco017920, Aco017924, Aco017933, Aco017934, Aco017935, Aco017943, Aco017950, Aco017951, Aco017953, Aco017957, Aco017958, Aco017959, Aco017962, Aco017964, Aco017965, Aco017967, Aco017970, Aco017971, Aco017972, Aco017973, Aco017974, Aco017977, Aco017978, Aco017979,
Aco017980, Aco017981, Aco017985, Aco017986, Aco017988, Aco017989, Aco017990, Aco017991, Aco017992, Aco017993, Aco017994, Aco018000, Aco018001, Aco018002, Aco018004, Aco018006, Aco018007, Aco018010, Aco018011, Aco018017, Aco018018, Aco018020, Aco018021, Aco018022, Aco018023,
Aco018025, Aco018026, Aco018027, Aco018031, Aco018033, Aco018036, Aco018043, Aco018044, Aco018049, Aco018052, Aco018058, Aco018059, Aco018061, Aco018062, Aco018063, Aco018064, Aco018065, Aco018066, Aco018068, Aco018069, Aco018071, Aco018072, Aco018074, Aco018076, Aco018081,
Aco018082, Aco018085, Aco018086, Aco018088, Aco018092, Aco018093, Aco018095, Aco018096, Aco018099, Aco018106, Aco018111, Aco018112, Aco018118, Aco018125, Aco018128, Aco018133, Aco018138, Aco018139, Aco018142, Aco018143, Aco018144, Aco018146, Aco018147, Aco018149, Aco018153,
Aco018154, Aco018155, Aco018156, Aco018157, Aco018159, Aco018160, Aco018163, Aco018166, Aco018172, Aco018173, Aco018176, Aco018177, Aco018178, Aco018179, Aco018180, Aco018183, Aco018184, Aco018185, Aco018199, Aco018201, Aco018204, Aco018208, Aco018211, Aco018219, Aco018220,
Aco018224, Aco018225, Aco018229, Aco018230, Aco018237, Aco018238, Aco018239, Aco018240, Aco018242, Aco018246, Aco018250, Aco018251, Aco018252, Aco018257, Aco018259, Aco018262, Aco018270, Aco018275, Aco018278, Aco018286, Aco018287, Aco018303, Aco018316, Aco018318, Aco018320,
Aco018326, Aco018327, Aco018329, Aco018331, Aco018337, Aco018338, Aco018344, Aco018345, Aco018347, Aco018351, Aco018353, Aco018354, Aco018355, Aco018357, Aco018360, Aco018364, Aco018366, Aco018376, Aco018377, Aco018378, Aco018379, Aco018380, Aco018384, Aco018387, Aco018389,
Aco018391, Aco018392, Aco018394, Aco018396, Aco018400, Aco018403, Aco018404, Aco018410, Aco018411, Aco018414, Aco018415, Aco018416, Aco018417, Aco018418, Aco018422, Aco018423, Aco018424, Aco018425, Aco018430, Aco018432, Aco018435, Aco018436, Aco018438, Aco018439, Aco018440,
Aco018444, Aco018445, Aco018447, Aco018452, Aco018454, Aco018456, Aco018457, Aco018460, Aco018461, Aco018462, Aco018465, Aco018466, Aco018476, Aco018477, Aco018478, Aco018480, Aco018487, Aco018489, Aco018494, Aco018497, Aco018501, Aco018503, Aco018506, Aco018508, Aco018509,
Aco018510, Aco018512, Aco018513, Aco018516, Aco018518, Aco018519, Aco018523, Aco018525, Aco018531, Aco018536, Aco018537, Aco018540, Aco018541, Aco018544, Aco018547, Aco018548, Aco018549, Aco018550, Aco018551, Aco018554, Aco018555, Aco018559, Aco018561, Aco018562, Aco018563,
Aco018564, Aco018567, Aco018569, Aco018571, Aco018572, Aco018573, Aco018577, Aco018578, Aco018579, Aco018582, Aco018592, Aco018593, Aco018595, Aco018602, Aco018608, Aco018613, Aco018614, Aco018620, Aco018623, Aco018625, Aco018626, Aco018627, Aco018629, Aco018631, Aco018632,
Aco018638, Aco018639, Aco018641, Aco018644, Aco018645, Aco018647, Aco018652, Aco018653, Aco018657, Aco018658, Aco018659, Aco018661, Aco018662, Aco018663, Aco018670, Aco018671, Aco018672, Aco018675, Aco018676, Aco018677, Aco018678, Aco018682, Aco018683, Aco018687, Aco018688,
Aco018689, Aco018690, Aco018691, Aco018695, Aco018696, Aco018697, Aco018699, Aco018702, Aco018703, Aco018706, Aco018711, Aco018714, Aco018717, Aco018718, Aco018720, Aco018721, Aco018722, Aco018734, Aco018737, Aco018741, Aco018752, Aco018754, Aco018755, Aco018756, Aco018757,
Aco018781, Aco018782, Aco018784, Aco018799, Aco018806, Aco018810, Aco018811, Aco018812, Aco018813, Aco018814, Aco018815, Aco018816, Aco018817, Aco018819, Aco018827, Aco018829, Aco018830, Aco018838, Aco018845, Aco018847, Aco018850, Aco018851, Aco018853, Aco018854, Aco018856,
Aco018858, Aco018860, Aco018861, Aco018862, Aco018863, Aco018864, Aco018868, Aco018869, Aco018870, Aco018871, Aco018872, Aco018873, Aco018874, Aco018875, Aco018876, Aco018877, Aco018888, Aco018889, Aco018890, Aco018897, Aco018901, Aco018904, Aco018905, Aco018906, Aco018908,
Aco018909, Aco018913, Aco018916, Aco018918, Aco018924, Aco018925, Aco018930, Aco018941, Aco018944, Aco018945, Aco018948, Aco018949, Aco018951, Aco018952, Aco018953, Aco018957, Aco018962, Aco018963, Aco018964, Aco018967, Aco018969, Aco018971, Aco018974, Aco018975, Aco018977,
Aco018978, Aco018979, Aco018980, Aco018981, Aco018982, Aco018983, Aco018984, Aco018988, Aco018989, Aco018991, Aco018992, Aco018994, Aco018995, Aco018996, Aco018998, Aco019001, Aco019003, Aco019012, Aco019013, Aco019014, Aco019017, Aco019019, Aco019024, Aco019031, Aco019034,
Aco019035, Aco019038, Aco019039, Aco019041, Aco019042, Aco019043, Aco019045, Aco019046, Aco019048, Aco019049, Aco019050, Aco019051, Aco019052, Aco019053, Aco019054, Aco019055, Aco019056, Aco019057, Aco019060, Aco019061, Aco019063, Aco019067, Aco019069, Aco019072, Aco019075,
Aco019076, Aco019077, Aco019078, Aco019081, Aco019084, Aco019085, Aco019086, Aco019087, Aco019091, Aco019093, Aco019103, Aco019105, Aco019108, Aco019109, Aco019112, Aco019115, Aco019116, Aco019118, Aco019125, Aco019140, Aco019153, Aco019154, Aco019168, Aco019169, Aco019174,
Aco019177, Aco019180, Aco019195, Aco019196, Aco019199, Aco019200, Aco019201, Aco019202, Aco019203, Aco019204, Aco019205, Aco019206, Aco019207, Aco019211, Aco019214, Aco019215, Aco019218, Aco019231, Aco019232, Aco019233, Aco019236, Aco019237, Aco019240, Aco019243, Aco019246,
Aco019248, Aco019253, Aco019259, Aco019260, Aco019264, Aco019266, Aco019270, Aco019275, Aco019284, Aco019290, Aco019294, Aco019297, Aco019299, Aco019301, Aco019305, Aco019306, Aco019309, Aco019310, Aco019311, Aco019313, Aco019314, Aco019316, Aco019317, Aco019324, Aco019329,
Aco019332, Aco019335, Aco019342, Aco019344, Aco019346, Aco019350, Aco019352, Aco019353, Aco019356, Aco019357, Aco019360, Aco019362, Aco019363, Aco019364, Aco019365, Aco019367, Aco019369, Aco019370, Aco019375, Aco019376, Aco019377, Aco019379, Aco019381, Aco019383, Aco019384,
Aco019385, Aco019387, Aco019396, Aco019397, Aco019401, Aco019403, Aco019411, Aco019413, Aco019419, Aco019421, Aco019424, Aco019427, Aco019429, Aco019432, Aco019434, Aco019435, Aco019449, Aco019453, Aco019456, Aco019458, Aco019459, Aco019462, Aco019467, Aco019469, Aco019470,
Aco019476, Aco019477, Aco019483, Aco019486, Aco019491, Aco019501, Aco019506, Aco019509, Aco019510, Aco019511, Aco019512, Aco019516, Aco019517, Aco019520, Aco019521, Aco019522, Aco019523, Aco019525, Aco019526, Aco019529, Aco019531, Aco019532, Aco019533, Aco019534, Aco019538,
Aco019540, Aco019542, Aco019543, Aco019544, Aco019545, Aco019547, Aco019548, Aco019549, Aco019553, Aco019554, Aco019563, Aco019564, Aco019570, Aco019573, Aco019575, Aco019576, Aco019577, Aco019601, Aco019604, Aco019605, Aco019607, Aco019613, Aco019614, Aco019615, Aco019619,
Aco019621, Aco019622, Aco019627, Aco019628, Aco019629, Aco019632, Aco019637, Aco019643, Aco019644, Aco019651, Aco019652, Aco019657, Aco019682, Aco019685, Aco019686, Aco019687, Aco019688, Aco019689, Aco019691, Aco019692, Aco019693, Aco019696, Aco019697, Aco019699, Aco019702,
Aco019703, Aco019704, Aco019707, Aco019711, Aco019730, Aco019731, Aco019733, Aco019739, Aco019742, Aco019743, Aco019761, Aco019766, Aco019767, Aco019769, Aco019770, Aco019771, Aco019772, Aco019775, Aco019776, Aco019778, Aco019779, Aco019782, Aco019785, Aco019788, Aco019789,
Aco019790, Aco019792, Aco019793, Aco019794, Aco019796, Aco019805, Aco019807, Aco019815, Aco019818, Aco019821, Aco019823, Aco019825, Aco019827, Aco019829, Aco019834, Aco019847, Aco019850, Aco019851, Aco019852, Aco019853, Aco019856, Aco019860, Aco019862, Aco019864, Aco019865,
Aco019871, Aco019874, Aco019878, Aco019881, Aco019885, Aco019891, Aco019892, Aco019899, Aco019900, Aco019901, Aco019908, Aco019913, Aco019914, Aco019916, Aco019924, Aco019931, Aco019942, Aco019943, Aco019945, Aco019946, Aco019947, Aco019957, Aco019962, Aco019970, Aco019990,
Aco019997, Aco020002, Aco020013, Aco020014, Aco020038, Aco020039, Aco020044, Aco020046, Aco020049, Aco020056, Aco020064, Aco020067, Aco020068, Aco020072, Aco020073, Aco020075, Aco020076, Aco020087, Aco020089, Aco020090, Aco020092, Aco020100, Aco020101, Aco020104, Aco020108,
Aco020114, Aco020115, Aco020120, Aco020121, Aco020122, Aco020127, Aco020149, Aco020153, Aco020155, Aco020157, Aco020158, Aco020162, Aco020172, Aco020179, Aco020189, Aco020193, Aco020209, Aco020211, Aco020212, Aco020220, Aco020224, Aco020251, Aco020255, Aco020257, Aco020258,
Aco020262, Aco020264, Aco020265, Aco020271, Aco020272, Aco020275, Aco020279, Aco020286, Aco020290, Aco020292, Aco020295, Aco020303, Aco020304, Aco020305, Aco020311, Aco020314, Aco020315, Aco020317, Aco020318, Aco020319, Aco020320, Aco020321, Aco020324, Aco020326, Aco020327,
Aco020329, Aco020330, Aco020331, Aco020332, Aco020337, Aco020339, Aco020340, Aco020341, Aco020342, Aco020348, Aco020356, Aco020359, Aco020360, Aco020361, Aco020362, Aco020363, Aco020365, Aco020372, Aco020382, Aco020383, Aco020385, Aco020386, Aco020388, Aco020389, Aco020390,
Aco020392, Aco020393, Aco020394, Aco020397, Aco020398, Aco020400, Aco020404, Aco020405, Aco020407, Aco020408, Aco020411, Aco020413, Aco020419, Aco020420, Aco020425, Aco020429, Aco020433, Aco020438, Aco020445, Aco020448, Aco020450, Aco020452, Aco020455, Aco020456, Aco020465,
Aco020469, Aco020476, Aco020478, Aco020482, Aco020484, Aco020488, Aco020491, Aco020493, Aco020497, Aco020501, Aco020502, Aco020504, Aco020508, Aco020509, Aco020511, Aco020515, Aco020525, Aco020526, Aco020527, Aco020528, Aco020531, Aco020534, Aco020535, Aco020544, Aco020547,
Aco020555, Aco020556, Aco020558, Aco020561, Aco020562, Aco020565, Aco020567, Aco020568, Aco020569, Aco020586, Aco020588, Aco020593, Aco020596, Aco020597, Aco020608, Aco020611, Aco020612, Aco020613, Aco020614, Aco020615, Aco020617, Aco020621, Aco020622, Aco020624, Aco020627,
Aco020629, Aco020630, Aco020631, Aco020632, Aco020633, Aco020634, Aco020644, Aco020645, Aco020654, Aco020656, Aco020658, Aco020661, Aco020667, Aco020670, Aco020671, Aco020678, Aco020680, Aco020681, Aco020693, Aco020714, Aco020719, Aco020722, Aco020724, Aco020728, Aco020729,
Aco020730, Aco020733, Aco020734, Aco020735, Aco020737, Aco020739, Aco020741, Aco020744, Aco020747, Aco020749, Aco020750, Aco020751, Aco020752, Aco020772, Aco020775, Aco020782, Aco020797, Aco020805, Aco020822, Aco020826, Aco020834, Aco020835, Aco020841, Aco020843, Aco020847,
Aco020858, Aco020859, Aco020873, Aco020877, Aco020878, Aco020879, Aco020880, Aco020881, Aco020885, Aco020888, Aco020893, Aco020894, Aco020895, Aco020896, Aco020897, Aco020898, Aco020901, Aco020902, Aco020903, Aco020907, Aco020908, Aco020915, Aco020916, Aco020917, Aco020921,
Aco020922, Aco020924, Aco020925, Aco020926, Aco020929, Aco020941, Aco020942, Aco020944, Aco020945, Aco020947, Aco020952, Aco020957, Aco020958, Aco020967, Aco020969, Aco020971, Aco020976, Aco020979, Aco020983, Aco020985, Aco020997, Aco021005, Aco021006, Aco021007, Aco021008,
Aco021014, Aco021016, Aco021022, Aco021023, Aco021031, Aco021032, Aco021039, Aco021040, Aco021042, Aco021043, Aco021047, Aco021050, Aco021056, Aco021059, Aco021064, Aco021066, Aco021067, Aco021078, Aco021079, Aco021085, Aco021098, Aco021099, Aco021101, Aco021106, Aco021109,
Aco021110, Aco021114, Aco021125, Aco021128, Aco021129, Aco021130, Aco021133, Aco021137, Aco021142, Aco021147, Aco021151, Aco021153, Aco021155, Aco021160, Aco021165, Aco021168, Aco021170, Aco021180, Aco021184, Aco021185, Aco021188, Aco021189, Aco021192, Aco021197, Aco021206,
Aco021210, Aco021215, Aco021220, Aco021227, Aco021229, Aco021234, Aco021235, Aco021236, Aco021237, Aco021238, Aco021239, Aco021242, Aco021246, Aco021247, Aco021251, Aco021263, Aco021264, Aco021269, Aco021275, Aco021279, Aco021280, Aco021282, Aco021289, Aco021291, Aco021292,
Aco021293, Aco021296, Aco021300, Aco021302, Aco021307, Aco021309, Aco021313, Aco021314, Aco021316, Aco021317, Aco021318, Aco021320, Aco021321, Aco021322, Aco021332, Aco021335, Aco021338, Aco021340, Aco021341, Aco021344, Aco021352, Aco021353, Aco021356, Aco021358, Aco021360,
Aco021363, Aco021366, Aco021367, Aco021368, Aco021370, Aco021372, Aco021374, Aco021375, Aco021378, Aco021379, Aco021382, Aco021383, Aco021385, Aco021386, Aco021387, Aco021395, Aco021396, Aco021404, Aco021405, Aco021406, Aco021413, Aco021414, Aco021416, Aco021422, Aco021423,
Aco021428, Aco021440, Aco021442, Aco021443, Aco021444, Aco021448, Aco021449, Aco021450, Aco021454, Aco021459, Aco021470, Aco021473, Aco021479, Aco021480, Aco021483, Aco021484, Aco021488, Aco021495, Aco021509, Aco021511, Aco021513, Aco021515, Aco021516, Aco021518, Aco021519,
Aco021521, Aco021523, Aco021526, Aco021528, Aco021534, Aco021535, Aco021543, Aco021548, Aco021549, Aco021558, Aco021560, Aco021562, Aco021569, Aco021572, Aco021576, Aco021584, Aco021595, Aco021597, Aco021601, Aco021608, Aco021612, Aco021614, Aco021615, Aco021624, Aco021626,
Aco021627, Aco021628, Aco021631, Aco021633, Aco021652, Aco021653, Aco021654, Aco021655, Aco021656, Aco021658, Aco021659, Aco021663, Aco021664, Aco021665, Aco021668, Aco021672, Aco021677, Aco021683, Aco021691, Aco021692, Aco021698, Aco021703, Aco021705, Aco021707, Aco021708,
Aco021709, Aco021712, Aco021715, Aco021717, Aco021720, Aco021725, Aco021726, Aco021729, Aco021748, Aco021749, Aco021752, Aco021758, Aco021759, Aco021760, Aco021762, Aco021763, Aco021765, Aco021767, Aco021769, Aco021772, Aco021774, Aco021777, Aco021778, Aco021779, Aco021780,
Aco021781, Aco021782, Aco021796, Aco021801, Aco021805, Aco021807, Aco021810, Aco021814, Aco021824, Aco021827, Aco021828, Aco021830, Aco021832, Aco021839, Aco021840, Aco021841, Aco021843, Aco021848, Aco021854, Aco021865, Aco021868, Aco021873, Aco021874, Aco021875, Aco021903,
Aco021904, Aco021905, Aco021908, Aco021913, Aco021915, Aco021917, Aco021918, Aco021919, Aco021924, Aco021926, Aco021927, Aco021928, Aco021929, Aco021932, Aco021935, Aco021936, Aco021938, Aco021941, Aco021950, Aco021951, Aco021954, Aco021961, Aco021964, Aco021967, Aco021971,
Aco021974, Aco021975, Aco021976, Aco021979, Aco021988, Aco021989, Aco021994, Aco022001, Aco022003, Aco022009, Aco022011, Aco022013, Aco022017, Aco022019, Aco022022, Aco022024, Aco022026, Aco022033, Aco022034, Aco022038, Aco022051, Aco022052, Aco022053, Aco022054, Aco022057,
Aco022058, Aco022061, Aco022062, Aco022063, Aco022066, Aco022072, Aco022073, Aco022075, Aco022076, Aco022077, Aco022081, Aco022083, Aco022085, Aco022088, Aco022094, Aco022095, Aco022096, Aco022102, Aco022104, Aco022105, Aco022106, Aco022110, Aco022112, Aco022113, Aco022121

Regulon: Aco010320 targets
